EMBL GEMs Wenxinia marina DSM 24838: Oxidative Phosphorylation
Organism: Wenxinia marina DSM 24838
16 reactions and 24 genes.
The model file names no subsystems; reactions are grouped by the subsystem or pathway that their identifiers have in BiGG, VMH, KEGG or MetaCyc, so a group may be only a fragment of its pathway.

1. Cytochrome oxidase bd (ubiquinol-8: 2 protons) (periplasm) (CYTBDpp)
   2 H+ [cytosol] + 0.5 O2 [cytosol] + Ubiquinol-8 [cytosol] -> H2O [cytosol] + Ubiquinone-8 [cytosol] + 2 H+ [periplasm]
   Genes: WP_018303847.1 and WP_018303848.1

2. Cytochrome oxidase bo3 (ubiquinol-8: 4 protons) (periplasm) (CYTBO3_4pp)
   4 H+ [cytosol] + 0.5 O2 [cytosol] + Ubiquinol-8 [cytosol] -> H2O [cytosol] + Ubiquinone-8 [cytosol] + 4 H+ [periplasm]
   Genes: WP_018302512.1 and WP_018304147.1 and WP_018304149.1 and WP_081617168.1

3. Glucose dehydrogenase (ubiquinone-8 as acceptor) (GLCDe)
   Ubiquinone-8 [cytosol] + D-Glucose [extracellular space] + H2O [extracellular space] -> Ubiquinol-8 [cytosol] + D-Gluconate [extracellular space] + H+ [extracellular space]
   Genes: WP_018304145.1

4. Glucose dehydrogenase (ubiquinone-8 as acceptor) (periplasm) (GLCDpp)
   Ubiquinone-8 [cytosol] + D-Glucose [periplasm] + H2O [periplasm] -> Ubiquinol-8 [cytosol] + D-Gluconate [periplasm] + H+ [periplasm]
   Genes: WP_018304145.1 or WP_018304463.1

5. L-Lactate dehydrogenase (ubiquinone) (L_LACD2), EC 1.1.2.3
   L-Lactate + Ubiquinone-8 -> Pyruvate + Ubiquinol-8  (cytosol)
   Genes: WP_018301977.1 or WP_018303102.1

6. L-Lactate dehydrogenase (menaquinone) (L_LACD3), EC 1.1.2.3
   L-Lactate + Menaquinone 8 -> Menaquinol 8 + Pyruvate  (cytosol)
   Genes: WP_018301977.1 or WP_018303102.1

7. NADH dehydrogenase (menaquinone-8 & 0 protons) (NADH10)
   H+ + Menaquinone 8 + Nicotinamide adenine dinucleotide - reduced -> Menaquinol 8 + Nicotinamide adenine dinucleotide  (cytosol)
   Genes: WP_018302880.1

8. NADPH Quinone Reductase (Ubiquinone-8) (NADPHQR2)
   H+ + Nicotinamide adenine dinucleotide phosphate - reduced + Ubiquinone-8 -> Nicotinamide adenine dinucleotide phosphate + Ubiquinol-8  (cytosol)
   Genes: WP_018302542.1 or WP_018304259.1

9. NADPH Quinone Reductase (Menaquinone-8) (NADPHQR3)
   H+ + Menaquinone 8 + Nicotinamide adenine dinucleotide phosphate - reduced -> Menaquinol 8 + Nicotinamide adenine dinucleotide phosphate  (cytosol)
   Genes: WP_018302880.1

10. NAD transhydrogenase (NADTRHD), EC 1.6.1.3
   Nicotinamide adenine dinucleotide + Nicotinamide adenine dinucleotide phosphate - reduced -> Nicotinamide adenine dinucleotide - reduced + Nicotinamide adenine dinucleotide phosphate  (cytosol)
   Genes: WP_018303940.1 and WP_018303941.1

11. QRr
   H+ + Nicotinamide adenine dinucleotide phosphate - reduced + Ubiquinone -> Nicotinamide adenine dinucleotide phosphate + Ubiquinol  (cytosol)
   Genes: WP_026198398.1

12. NAD(P) transhydrogenase (THD2), EC 1.6.1.1
   Nicotinamide adenine dinucleotide - reduced [cytosol] + Nicotinamide adenine dinucleotide phosphate [cytosol] + 2 H+ [extracellular space] -> 2 H+ [cytosol] + Nicotinamide adenine dinucleotide [cytosol] + Nicotinamide adenine dinucleotide phosphate - reduced [cytosol]
   Genes: WP_018303940.1 and WP_018303941.1

13. NAD(P) transhydrogenase (periplasm) (THD2pp), EC 1.6.1.1
   Nicotinamide adenine dinucleotide - reduced [cytosol] + Nicotinamide adenine dinucleotide phosphate [cytosol] + 2 H+ [periplasm] -> 2 H+ [cytosol] + Nicotinamide adenine dinucleotide [cytosol] + Nicotinamide adenine dinucleotide phosphate - reduced [cytosol]
   Genes: WP_018303940.1 and WP_018303941.1

14. Thioredoxin reductase (NADPH) (TRDR), EC 1.8.1.9
   H+ + Nicotinamide adenine dinucleotide phosphate - reduced + Oxidized thioredoxin -> Nicotinamide adenine dinucleotide phosphate + Reduced thioredoxin  (cytosol)
   Genes: WP_018301968.1 or WP_018304068.1 or WP_018304864.1 or (WP_018301968.1 and WP_018304864.1) or (WP_018304574.1 and WP_018304864.1)

15. CYO1a
   2 H+ [cytosol] + 2 Ferricytochrome c [cytosol] + Ubiquinol [cytosol] -> 2 H+ [extracellular space] + 2 Ferrocytochrome c C42H53FeN8O6S2 [cytosol] + Ubiquinone [cytosol]

16. CYO1b
   0.5 O2 + 2 Ferrocytochrome c C42H53FeN8O6S2 -> H2O + 2 Ferricytochrome c  (cytosol)
   Genes: WP_018302169.1 and WP_018302170.1 and WP_018302173.1 and WP_018302898.1